Phosphatidylethanolamine biosynthesis in Desulfohalobium retbaense DSM 5692

Class: Phospholipid metabolism. Proteins placed by automatic annotation (unreviewed entries).

Sub-pathway: phosphatidylethanolamine from CDP-diacylglycerol
Step 2 of 2: phosphatidylserine decarboxylase (EC 4.1.1.65). Genes: psd (Dret_1461, C8X2V1)
  a 1,2-diacyl-sn-glycero-3-phospho-L-serine + H(+) = a 1,2-diacyl-sn-glycero-3-phosphoethanolamine + CO2 [RHEA:20828]
